Photosynthesis > photophosphorylation > linear electron flow
Salvia bowleyana, MapMan bin assignment (PLAZA 5.0)

Identifier: 1.1.5
Parent bin: Photosynthesis > photophosphorylation
Child terms with annotated genes: Photosynthesis > photophosphorylation > linear electron flow > ferredoxin electron carrier activities (6); Photosynthesis > photophosphorylation > linear electron flow > ferredoxin-NADP reductase (FNR) activity (7)

Photosynthesis > photophosphorylation > linear electron flow > ferredoxin electron carrier activities (6):
SalBow3G0385 SalBow3G2005 SalBow6G2021 SalBow6G2563 SalBow6G6386 SalBow3G1119

Photosynthesis > photophosphorylation > linear electron flow > ferredoxin-NADP reductase (FNR) activity (7):
- SalBow3G3951
- SalBow6G0785
- SalBow3G2334
- SalBow4G0295
- SalBow4G2027
- SalBow3G4655
- SalBow3G0828
